# Ether lipid metabolism - Nocardia sp. CS682
KEGG pathway noz00565
Organism: Nocardia sp. CS682 (Prokaryotes > Bacteria > Actinomycetota > Nocardia)
Derived from the reference map by orthology, which does not show that the pathway is active here.
Class: Metabolism > Lipid metabolism

Reactions
* O-1-Alk-1-enyl-2-acyl-sn-glycero-3-phosphoethanolamine => 1-Alkenyl-2-acylglycerol. O-1-Alk-1-enyl-2-acyl-sn-glycero-3-phosphoethanolamine + H2O <=> 1-Alkenyl-2-acylglycerol + Ethanolamine phosphate (R07381, EC 3.1.4.3). Catalysed by phospholipase C: DMB37_33155.
* Acylglycerone phosphate => O-Alkylglycerone phosphate. Acylglycerone phosphate + Long-chain alcohol <=> O-Alkylglycerone phosphate + Long-chain acid anion (R04311, EC 2.5.1.26). Catalysed by alkyldihydroxyacetonephosphate synthase: DMB37_19085, DMB37_29745.
